Organism: Rosellinia necatrix. Proteins placed by automatic annotation (unreviewed entries).

Sub-pathway: (R)-mevalonate from acetyl-CoA
Step 3 of 3: hydroxymethylglutaryl-CoA reductase (NADPH) (EC 1.1.1.34). Genes: A0A1S7UMD9
  (R)-mevalonate + 2 NADP(+) + CoA = (3S)-3-hydroxy-3-methylglutaryl-CoA + 2 NADPH + 2 H(+) [RHEA:15989]

Pathway: (R)-mevalonate biosynthesis (metabolic intermediate biosynthesis) in Rosellinia necatrix.
